MapMan bin: Photosynthesis > calvin cycle > transketolase
Species: Panicum hallii
Database: MapMan bin assignment (PLAZA 5.0)
Identifier: 1.2.7
Parent bin: Photosynthesis > calvin cycle

Genes assigned to this bin (3):
- Pahal.4G337700
- Pahal.7G053700
- Pahal.4G337300
